One subsystem of AGORA2 Proteus vulgaris CSUR P1867, a genome-scale metabolic model of Proteus vulgaris CSUR P1867, version 2.01: 147 reactions and 106 genes.
Reactions are grouped by the subsystem they have in other AGORA2 strains.

1. Demand for ATP, Cytosolic
   ATP + H2O -> ADP + H+ + phosphate  (cytoplasm)
   MetaNetX MNXR892

2. DNA replication
   -> DNA replication  (cytoplasm)
   Genes: Proteus_vulgaris_CSUR_P1867__.RAST.CDS.1580 and (Proteus_vulgaris_CSUR_P1867__.RAST.CDS.813 or Proteus_vulgaris_CSUR_P1867__.RAST.CDS.3500 or Proteus_vulgaris_CSUR_P1867__.RAST.CDS.3481 or Proteus_vulgaris_CSUR_P1867__.RAST.CDS.814) and Proteus_vulgaris_CSUR_P1867__.RAST.CDS.1015 and Proteus_vulgaris_CSUR_P1867__.RAST.CDS.2888 and unknown gene and (Proteus_vulgaris_CSUR_P1867__.RAST.CDS.2496 or Proteus_vulgaris_CSUR_P1867__.RAST.CDS.3337) and unknown gene and Proteus_vulgaris_CSUR_P1867__.RAST.CDS.3036 and Proteus_vulgaris_CSUR_P1867__.RAST.CDS.4 and unknown genes and Proteus_vulgaris_CSUR_P1867__.RAST.CDS.2953 and unknown gene and Proteus_vulgaris_CSUR_P1867__.RAST.CDS.2474 and Proteus_vulgaris_CSUR_P1867__.RAST.CDS.2473 and Proteus_vulgaris_CSUR_P1867__.RAST.CDS.3038 and Proteus_vulgaris_CSUR_P1867__.RAST.CDS.2403 and unknown gene and Proteus_vulgaris_CSUR_P1867__.RAST.CDS.922 and Proteus_vulgaris_CSUR_P1867__.RAST.CDS.628 and Proteus_vulgaris_CSUR_P1867__.RAST.CDS.298 and unknown gene and (Proteus_vulgaris_CSUR_P1867__.RAST.CDS.2343 or Proteus_vulgaris_CSUR_P1867__.RAST.CDS.3039)

3. Protein biosynthesis
   -> Protein biosynthesis  (cytoplasm)
   Genes: Proteus_vulgaris_CSUR_P1867__.RAST.CDS.695 and Proteus_vulgaris_CSUR_P1867__.RAST.CDS.690 and unknown gene and Proteus_vulgaris_CSUR_P1867__.RAST.CDS.58 and Proteus_vulgaris_CSUR_P1867__.RAST.CDS.2815 and Proteus_vulgaris_CSUR_P1867__.RAST.CDS.3146 and Proteus_vulgaris_CSUR_P1867__.RAST.CDS.697 and Proteus_vulgaris_CSUR_P1867__.RAST.CDS.673 and Proteus_vulgaris_CSUR_P1867__.RAST.CDS.3077 and Proteus_vulgaris_CSUR_P1867__.RAST.CDS.434 and Proteus_vulgaris_CSUR_P1867__.RAST.CDS.3016 and Proteus_vulgaris_CSUR_P1867__.RAST.CDS.692 and Proteus_vulgaris_CSUR_P1867__.RAST.CDS.114 and unknown gene and Proteus_vulgaris_CSUR_P1867__.RAST.CDS.1388 and Proteus_vulgaris_CSUR_P1867__.RAST.CDS.2418 and Proteus_vulgaris_CSUR_P1867__.RAST.CDS.706 and Proteus_vulgaris_CSUR_P1867__.RAST.CDS.694 and Proteus_vulgaris_CSUR_P1867__.RAST.CDS.679 and Proteus_vulgaris_CSUR_P1867__.RAST.CDS.3017 and Proteus_vulgaris_CSUR_P1867__.RAST.CDS.688 and Proteus_vulgaris_CSUR_P1867__.RAST.CDS.683 and Proteus_vulgaris_CSUR_P1867__.RAST.CDS.3075 and Proteus_vulgaris_CSUR_P1867__.RAST.CDS.2111 and (Proteus_vulgaris_CSUR_P1867__.RAST.CDS.2856 or Proteus_vulgaris_CSUR_P1867__.RAST.CDS.684) and Proteus_vulgaris_CSUR_P1867__.RAST.CDS.119 and Proteus_vulgaris_CSUR_P1867__.RAST.CDS.1702 and Proteus_vulgaris_CSUR_P1867__.RAST.CDS.308 and Proteus_vulgaris_CSUR_P1867__.RAST.CDS.702 and Proteus_vulgaris_CSUR_P1867__.RAST.CDS.2103 and unknown gene and Proteus_vulgaris_CSUR_P1867__.RAST.CDS.687 and Proteus_vulgaris_CSUR_P1867__.RAST.CDS.3084 and Proteus_vulgaris_CSUR_P1867__.RAST.CDS.1036 and Proteus_vulgaris_CSUR_P1867__.RAST.CDS.3041 and Proteus_vulgaris_CSUR_P1867__.RAST.CDS.2831 and Proteus_vulgaris_CSUR_P1867__.RAST.CDS.703 and Proteus_vulgaris_CSUR_P1867__.RAST.CDS.113 and Proteus_vulgaris_CSUR_P1867__.RAST.CDS.698 and Proteus_vulgaris_CSUR_P1867__.RAST.CDS.689 and Proteus_vulgaris_CSUR_P1867__.RAST.CDS.1700 and Proteus_vulgaris_CSUR_P1867__.RAST.CDS.705 and Proteus_vulgaris_CSUR_P1867__.RAST.CDS.686 and Proteus_vulgaris_CSUR_P1867__.RAST.CDS.704 and Proteus_vulgaris_CSUR_P1867__.RAST.CDS.1764 and Proteus_vulgaris_CSUR_P1867__.RAST.CDS.691 and Proteus_vulgaris_CSUR_P1867__.RAST.CDS.2861 and Proteus_vulgaris_CSUR_P1867__.RAST.CDS.3083 and Proteus_vulgaris_CSUR_P1867__.RAST.CDS.2862 and Proteus_vulgaris_CSUR_P1867__.RAST.CDS.2400 and Proteus_vulgaris_CSUR_P1867__.RAST.CDS.699 and Proteus_vulgaris_CSUR_P1867__.RAST.CDS.3364 and Proteus_vulgaris_CSUR_P1867__.RAST.CDS.700 and Proteus_vulgaris_CSUR_P1867__.RAST.CDS.1765 and Proteus_vulgaris_CSUR_P1867__.RAST.CDS.2785 and Proteus_vulgaris_CSUR_P1867__.RAST.CDS.696 and Proteus_vulgaris_CSUR_P1867__.RAST.CDS.1391 and (Proteus_vulgaris_CSUR_P1867__.RAST.CDS.2857 or Proteus_vulgaris_CSUR_P1867__.RAST.CDS.2952) and Proteus_vulgaris_CSUR_P1867__.RAST.CDS.3145 and Proteus_vulgaris_CSUR_P1867__.RAST.CDS.2830 and Proteus_vulgaris_CSUR_P1867__.RAST.CDS.693 and Proteus_vulgaris_CSUR_P1867__.RAST.CDS.682 and Proteus_vulgaris_CSUR_P1867__.RAST.CDS.396 and Proteus_vulgaris_CSUR_P1867__.RAST.CDS.2860 and Proteus_vulgaris_CSUR_P1867__.RAST.CDS.116 and Proteus_vulgaris_CSUR_P1867__.RAST.CDS.3076 and Proteus_vulgaris_CSUR_P1867__.RAST.CDS.499 and Proteus_vulgaris_CSUR_P1867__.RAST.CDS.3314 and Proteus_vulgaris_CSUR_P1867__.RAST.CDS.2495 and Proteus_vulgaris_CSUR_P1867__.RAST.CDS.1197 and Proteus_vulgaris_CSUR_P1867__.RAST.CDS.701 and Proteus_vulgaris_CSUR_P1867__.RAST.CDS.1010 and Proteus_vulgaris_CSUR_P1867__.RAST.CDS.117 and Proteus_vulgaris_CSUR_P1867__.RAST.CDS.1399 and Proteus_vulgaris_CSUR_P1867__.RAST.CDS.626 and unknown gene and Proteus_vulgaris_CSUR_P1867__.RAST.CDS.681

4. RNA transcription
   -> RNA transcription  (cytoplasm)
   Genes: Proteus_vulgaris_CSUR_P1867__.RAST.CDS.2497 and unknown gene and Proteus_vulgaris_CSUR_P1867__.RAST.CDS.2819 and Proteus_vulgaris_CSUR_P1867__.RAST.CDS.3074 and Proteus_vulgaris_CSUR_P1867__.RAST.CDS.2491 and Proteus_vulgaris_CSUR_P1867__.RAST.CDS.680 and Proteus_vulgaris_CSUR_P1867__.RAST.CDS.3042 and Proteus_vulgaris_CSUR_P1867__.RAST.CDS.1079 and unknown genes and Proteus_vulgaris_CSUR_P1867__.RAST.CDS.3073 and Proteus_vulgaris_CSUR_P1867__.RAST.CDS.1389 and Proteus_vulgaris_CSUR_P1867__.RAST.CDS.986

Boundary reactions, cytoplasm, leaves the system: 2-(Hydroxymethyl)phenol; 4-Hydroxy-benzyl alcohol; 5-deoxyribose.

Boundary reactions, cytoplasm, both ways: 4,5-dihydroxy-2,3-pentanedione; Produced biomass.

Boundary reactions, extracellular, both ways: meso-2,6-Diaminoheptanedioate; Acetate; Acetaldehyde; N-acetyl-D-glucosamine; Adenosine; Adenosylcobalamin; 2-Oxoglutarate; D-alanine; L-alanyl-L-aspartate; L-alanyl-L-glutamine; L-alanyl-L-glutamate; L-alanylglycine; L-alanyl-L-histidine; L-alanyl-L-leucine; L-alanyl-L-threonine; Arbutin; L-arginine; arsenite; arsenate; L-aspartate; (R)-3-hydroxybutyrate; calcium(2+); Cob(I)alamin; Cob(II)alamin; Cadmium; L-cysteinylglycine; Choline; Citrate; Chloride; Carbon dioxide; Co2+; L-Carnitine; cytosine; crotonobetaine; Cu2+; Cytidine; 2-deoxyadenosine; Deoxycytidine; Dextrin; Deoxyguanosine; Deoxyinosine; 2-deoxy-D-ribose; Deoxyuridine; Ethanol; Fe2+; Fe3+; Formate; D-Fructose; Fumarate; D-Galactose; galactitol; D-Glucosamine; gamma-butyrobetaine; glycolaldehyde; D-glucose; L-glutamate; Glycine; Glycyl-L-asparagine; Glycyl-L-aspartate; glycine betaine; Glycerol; Glycerol 3-phosphate; Gly-Cys; Glycyl-L-glutamine; Glycyl-L-glutamate; Glycylleucine; Glycyl-L-methionine; Glycylphenylalanine; Glycylproline; Glycyl-L-tyrosine; Guanosine; proton; Water; Hydrogen sulfide; Hexadecanoate (n-C16:0); Hg2+; Hypoxanthine; L-isoleucine; Indole; Inosine; potassium; D-lactate; L-lactate; L-leucine; L-lysine; L-malate; Maltose; D-Mannose; D-Methionine; L-methionine; L-methionyl-L-alanine; L-methionine-R-sulfoxide; L-Methionine Sulfoxide; magnesium; Mn2+; D-Mannitol; Sodium; Ammonium; NMN; Nitrite; Nitrate; O2; octadecanoate (n-C18:0); Ornithine; oxalate(2-); Lead; L-phenylalanine; Protoheme; hydrogenphosphate; (R)-Pantothenate; Diphosphate; Phenylpropanoate; L-proline; Putrescine; D-ribose; Salicin; D-glucitol; D-serine; L-serine; Siroheme; sulfate; Spermidine; Succinate; Sucrose; Thiamin; Thymidine; Trehalose; L-tryptophan; thiosulfate(2-); tetradecanoate (n-C14:0); L-tyrosine; uracil; Uridine; L-valine; Xanthine; xanthosine; aldehydo-D-xylose; Zinc.

Genes: Proteus_vulgaris_CSUR_P1867__.RAST.CDS.1580, Proteus_vulgaris_CSUR_P1867__.RAST.CDS.813, Proteus_vulgaris_CSUR_P1867__.RAST.CDS.3500, Proteus_vulgaris_CSUR_P1867__.RAST.CDS.3481, Proteus_vulgaris_CSUR_P1867__.RAST.CDS.814, Proteus_vulgaris_CSUR_P1867__.RAST.CDS.1015, Proteus_vulgaris_CSUR_P1867__.RAST.CDS.2888, Proteus_vulgaris_CSUR_P1867__.RAST.CDS.2496, Proteus_vulgaris_CSUR_P1867__.RAST.CDS.3337, Proteus_vulgaris_CSUR_P1867__.RAST.CDS.3036, Proteus_vulgaris_CSUR_P1867__.RAST.CDS.4, Proteus_vulgaris_CSUR_P1867__.RAST.CDS.2953, Proteus_vulgaris_CSUR_P1867__.RAST.CDS.2474, Proteus_vulgaris_CSUR_P1867__.RAST.CDS.2473, Proteus_vulgaris_CSUR_P1867__.RAST.CDS.3038, Proteus_vulgaris_CSUR_P1867__.RAST.CDS.2403, Proteus_vulgaris_CSUR_P1867__.RAST.CDS.922, Proteus_vulgaris_CSUR_P1867__.RAST.CDS.628, Proteus_vulgaris_CSUR_P1867__.RAST.CDS.298, Proteus_vulgaris_CSUR_P1867__.RAST.CDS.2343, Proteus_vulgaris_CSUR_P1867__.RAST.CDS.3039, Proteus_vulgaris_CSUR_P1867__.RAST.CDS.695, Proteus_vulgaris_CSUR_P1867__.RAST.CDS.690, Proteus_vulgaris_CSUR_P1867__.RAST.CDS.58, Proteus_vulgaris_CSUR_P1867__.RAST.CDS.2815, Proteus_vulgaris_CSUR_P1867__.RAST.CDS.3146, Proteus_vulgaris_CSUR_P1867__.RAST.CDS.697, Proteus_vulgaris_CSUR_P1867__.RAST.CDS.673, Proteus_vulgaris_CSUR_P1867__.RAST.CDS.3077, Proteus_vulgaris_CSUR_P1867__.RAST.CDS.434, Proteus_vulgaris_CSUR_P1867__.RAST.CDS.3016, Proteus_vulgaris_CSUR_P1867__.RAST.CDS.692, Proteus_vulgaris_CSUR_P1867__.RAST.CDS.114, Proteus_vulgaris_CSUR_P1867__.RAST.CDS.1388, Proteus_vulgaris_CSUR_P1867__.RAST.CDS.2418, Proteus_vulgaris_CSUR_P1867__.RAST.CDS.706, Proteus_vulgaris_CSUR_P1867__.RAST.CDS.694, Proteus_vulgaris_CSUR_P1867__.RAST.CDS.679, Proteus_vulgaris_CSUR_P1867__.RAST.CDS.3017, Proteus_vulgaris_CSUR_P1867__.RAST.CDS.688, Proteus_vulgaris_CSUR_P1867__.RAST.CDS.683, Proteus_vulgaris_CSUR_P1867__.RAST.CDS.3075, Proteus_vulgaris_CSUR_P1867__.RAST.CDS.2111, Proteus_vulgaris_CSUR_P1867__.RAST.CDS.2856, Proteus_vulgaris_CSUR_P1867__.RAST.CDS.684, Proteus_vulgaris_CSUR_P1867__.RAST.CDS.119, Proteus_vulgaris_CSUR_P1867__.RAST.CDS.1702, Proteus_vulgaris_CSUR_P1867__.RAST.CDS.308, Proteus_vulgaris_CSUR_P1867__.RAST.CDS.702, Proteus_vulgaris_CSUR_P1867__.RAST.CDS.2103, Proteus_vulgaris_CSUR_P1867__.RAST.CDS.687, Proteus_vulgaris_CSUR_P1867__.RAST.CDS.3084, Proteus_vulgaris_CSUR_P1867__.RAST.CDS.1036, Proteus_vulgaris_CSUR_P1867__.RAST.CDS.3041, Proteus_vulgaris_CSUR_P1867__.RAST.CDS.2831, Proteus_vulgaris_CSUR_P1867__.RAST.CDS.703, Proteus_vulgaris_CSUR_P1867__.RAST.CDS.113, Proteus_vulgaris_CSUR_P1867__.RAST.CDS.698, Proteus_vulgaris_CSUR_P1867__.RAST.CDS.689, Proteus_vulgaris_CSUR_P1867__.RAST.CDS.1700, Proteus_vulgaris_CSUR_P1867__.RAST.CDS.705, Proteus_vulgaris_CSUR_P1867__.RAST.CDS.686, Proteus_vulgaris_CSUR_P1867__.RAST.CDS.704, Proteus_vulgaris_CSUR_P1867__.RAST.CDS.1764, Proteus_vulgaris_CSUR_P1867__.RAST.CDS.691, Proteus_vulgaris_CSUR_P1867__.RAST.CDS.2861, Proteus_vulgaris_CSUR_P1867__.RAST.CDS.3083, Proteus_vulgaris_CSUR_P1867__.RAST.CDS.2862, Proteus_vulgaris_CSUR_P1867__.RAST.CDS.2400, Proteus_vulgaris_CSUR_P1867__.RAST.CDS.699, Proteus_vulgaris_CSUR_P1867__.RAST.CDS.3364, Proteus_vulgaris_CSUR_P1867__.RAST.CDS.700, Proteus_vulgaris_CSUR_P1867__.RAST.CDS.1765, Proteus_vulgaris_CSUR_P1867__.RAST.CDS.2785, Proteus_vulgaris_CSUR_P1867__.RAST.CDS.696, Proteus_vulgaris_CSUR_P1867__.RAST.CDS.1391, Proteus_vulgaris_CSUR_P1867__.RAST.CDS.2857, Proteus_vulgaris_CSUR_P1867__.RAST.CDS.2952, Proteus_vulgaris_CSUR_P1867__.RAST.CDS.3145, Proteus_vulgaris_CSUR_P1867__.RAST.CDS.2830, Proteus_vulgaris_CSUR_P1867__.RAST.CDS.693, Proteus_vulgaris_CSUR_P1867__.RAST.CDS.682, Proteus_vulgaris_CSUR_P1867__.RAST.CDS.396, Proteus_vulgaris_CSUR_P1867__.RAST.CDS.2860, Proteus_vulgaris_CSUR_P1867__.RAST.CDS.116, Proteus_vulgaris_CSUR_P1867__.RAST.CDS.3076, Proteus_vulgaris_CSUR_P1867__.RAST.CDS.499, Proteus_vulgaris_CSUR_P1867__.RAST.CDS.3314, Proteus_vulgaris_CSUR_P1867__.RAST.CDS.2495, Proteus_vulgaris_CSUR_P1867__.RAST.CDS.1197, Proteus_vulgaris_CSUR_P1867__.RAST.CDS.701, Proteus_vulgaris_CSUR_P1867__.RAST.CDS.1010, Proteus_vulgaris_CSUR_P1867__.RAST.CDS.117, Proteus_vulgaris_CSUR_P1867__.RAST.CDS.1399, Proteus_vulgaris_CSUR_P1867__.RAST.CDS.626, Proteus_vulgaris_CSUR_P1867__.RAST.CDS.681, Proteus_vulgaris_CSUR_P1867__.RAST.CDS.2497, Proteus_vulgaris_CSUR_P1867__.RAST.CDS.2819, Proteus_vulgaris_CSUR_P1867__.RAST.CDS.3074, Proteus_vulgaris_CSUR_P1867__.RAST.CDS.2491, Proteus_vulgaris_CSUR_P1867__.RAST.CDS.680, Proteus_vulgaris_CSUR_P1867__.RAST.CDS.3042, Proteus_vulgaris_CSUR_P1867__.RAST.CDS.1079, Proteus_vulgaris_CSUR_P1867__.RAST.CDS.3073, Proteus_vulgaris_CSUR_P1867__.RAST.CDS.1389, Proteus_vulgaris_CSUR_P1867__.RAST.CDS.986

Subsystem: Exchange/demand reaction